Pathway: C5-Branched dibasic acid metabolism - Granulicella sp. WH15
KEGG pathway grw00660
Organism: Granulicella sp. WH15 (Prokaryotes > Bacteria > Acidobacteriota > Granulicella)
The steps and any description are KEGG's general ones. This genome's genes are matched to them by orthology.
Class: Metabolism > Carbohydrate metabolism

## Isoleucine biosynthesis, pyruvate => 2-oxobutanoate (module M00535, partly present)
1. Pyruvate => (R)-2-Methylmalate. Reaction R07399. No gene is listed for this step.
2. (R)-2-Methylmalate <=> 2-Methylmaleate. (R)-2-Methylmalate <=> 2-Methylmaleate + H2O (R03896, EC 4.2.1.35). Catalysed by 3-isopropylmalate/(R)-2-methylmalate dehydratase large subunit: leuC (FTO74_02295); 3-isopropylmalate/(R)-2-methylmalate dehydratase small subunit: leuD (FTO74_02290).
3. 2-Methylmaleate <=> D-erythro-3-Methylmalate. 2-Methylmaleate + H2O <=> D-erythro-3-Methylmalate (R03898, EC 4.2.1.35). Catalysed by 3-isopropylmalate/(R)-2-methylmalate dehydratase large subunit: leuC; 3-isopropylmalate/(R)-2-methylmalate dehydratase small subunit: leuD.
4. D-erythro-3-Methylmalate <=> 2-Oxobutanoate. 2-Oxobutanoate + CO2 + NADH + H+ <=> D-erythro-3-Methylmalate + NAD+ (R00994, EC 1.1.1.85). Catalysed by 3-isopropylmalate dehydrogenase: leuB (FTO74_02310).

## Further reactions
Pyruvate => Parapyruvate. Parapyruvate <=> 2 Pyruvate (R00008, EC 4.1.3.17). Catalysed by 4-hydroxy-4-methyl-2-oxoglutarate aldolase: FTO74_07440.
Pyruvate => (S)-2-Acetolactate. (S)-2-Acetolactate + CO2 <=> 2 Pyruvate (R00226, EC 2.2.1.6). Catalysed by acetolactate synthase I/II/III large subunit: ilvB (FTO74_02280), alsS (FTO74_09595), alsS (FTO74_10610); acetolactate synthase I/III small subunit: FTO74_02170, ilvN (FTO74_02265).
(S)-2-Acetolactate => (R)-Acetoin. (S)-2-Acetolactate <=> (R)-Acetoin + CO2 (R02948, EC 4.1.1.5). Catalysed by acetolactate decarboxylase: budA (FTO74_09590), budA (FTO74_10605).
Itaconate <=> Itaconyl-CoA. ATP + Itaconate + CoA <=> ADP + Orthophosphate + Itaconyl-CoA (R02404, EC 6.2.1.5). Catalysed by succinyl-CoA synthetase alpha subunit: sucD (FTO74_17445); succinyl-CoA synthetase beta subunit: sucC (FTO74_17450).
